Organism: Nocardioides humilatus. Proteins placed by automatic annotation (unreviewed entries).

Sub-pathway: AMP from IMP
Step 1 of 2: adenylosuccinate synthase (EC 6.3.4.4). Genes: purA (F0U44_04610, A0A5B1LLG8)
  IMP + L-aspartate + GTP = N(6)-(1,2-dicarboxyethyl)-AMP + GDP + phosphate + 2 H(+) [RHEA:15753]
Step 2 of 2: adenylosuccinate lyase (EC 4.3.2.2). Genes: F0U44_04590 (A0A5B1LPS6)
  (2S)-2-[5-amino-1-(5-phospho-beta-D-ribosyl)imidazole-4-carboxamido]succinate = 5-amino-1-(5-phospho-beta-D-ribosyl)imidazole-4-carboxamide + fumarate [RHEA:23920]
  N(6)-(1,2-dicarboxyethyl)-AMP = fumarate + AMP [RHEA:16853]

Pathway: AMP biosynthesis via de novo pathway (purine metabolism) in Nocardioides humilatus.
